RNA biosynthesis > RNA polymerase II-dependent transcription > transcription elongation > PAF1C transcription initiation and elongation complex > component ELF7/PAF1
Zoysia japonica ssp. nagirizaki, MapMan bin assignment (PLAZA 5.0)

Identifier: 15.3.5.1.1
Parent bin: RNA biosynthesis > RNA polymerase II-dependent transcription > transcription elongation > PAF1C transcription initiation and elongation complex

Genes assigned to this bin (2):
- Zjn_sc00063.1.g01830.1.am.mkhc
- Zjn_sc00071.1.g02420.1.am.mkhc
